Organism: Prevotella disiens FB035-09AN
Category: Metabolite Pathway / Metabolic
Propagated by homology from SMP0000903

Description:
The degradation of galactose, also known as Leloir pathway, requires 3 main enzymes once Beta-D-galactose has been converted to galactose through an Aldose-1-epimerase. These are: galactokinase , galactose-1-phosphate uridylyltransferase and UDP-glucose 4-epimerase. Beta-D-galactose can be uptaken from the environment through a galactose proton symporter. It can also be produced by lactose degradation involving a lactose permease to uptake lactose from the environment and a beta-galactosidase to turn lactose into Beta-D-galactose. Galactose is degraded through the following process: Beta-D-galactose is introduced into the cytoplasm through a galactose proton symporter, or it can be synthesized from an alpha lactose that is introduced into the cytoplasm through a lactose permease. Alpha lactose interacts with water through a beta-galactosidase resulting in a beta-D-glucose and beta-D-galactose. Beta-D-galactose is isomerized into D-galactose. D-Galactose undergoes phosphorylation through a galactokinase, hence producing galactose 1 phosphate. On the other side of the pathway, a gluose-1-phosphate (product of the interaction of alpha-D-glucose 6-phosphate with a phosphoglucomutase resulting in a alpha-D-glucose-1-phosphate, an isomer of Glucose 1-phosphate, or an isomer of Beta-D-glucose 1-phosphate) interacts with UTP and a hydrogen ion in order to produce a uridine diphosphate glucose. This is followed by the interaction of galactose-1-phosphate with an established amount of uridine diphosphate glucose through a galactose-1-phosphate uridylyltransferase, which in turn output a glucose-1-phosphate and a uridine diphosphate galactose. The glucose -1-phosphate is transformed into a uridine diphosphate glucose through UTP--glucose-1-phosphate uridylyltransferase. The product, uridine diphosphate glucose, can undergo a reversible reaction in which it can be turned into uridine diphosphategalactose through an UDP-glucose 4-epimerase, and so the cycle can keep going as long as more lactose or galactose is imported into the cell.

Compounds and other labels in the diagram:
D-Galactose; Galactose 1-phosphate; Gluconeogenesis; Glucose 1-phosphate; Glucose 6-phosphate; L-Malic acid; Protein; Uridine diphosphategalactose; Uridine diphosphate glucose; Uridine triphosphate; α-D-Glucose; α-D-glucose-1-phosphate; α-Lactose; β-D-Galactose; β-D-Glucose; β-D-glucose 1-phosphate; β-D-Glucose 6-phosphate

Reactions among these elements:
1. α-D-Glucose <=> β-D-Glucose; catalyst: Aldose 1-epimerase
2. β-D-glucose 1-phosphate => α-D-glucose-1-phosphate
3. α-D-glucose-1-phosphate <=> Glucose 1-phosphate
4. β-D-glucose 1-phosphate <=> Glucose 1-phosphate
5. β-D-Glucose 6-phosphate => Glucose 6-phosphate; catalyst: Aldose 1-epimerase
6. Uridine diphosphate glucose + Galactose 1-phosphate <=> Uridine diphosphategalactose + Glucose 1-phosphate; catalyst: UDP-glucose 4-epimerase
7. Uridine diphosphategalactose => Uridine diphosphate glucose; catalyst: UDP-glucose 4-epimerase

Pathway: Galactose Degradation/Leloir Pathway (SMP0437506)